Pseudomonas syringae UB303

Carbohydrate-active enzymes of this genome, by CAZy family (locus or protein name [GenBank protein]).
Taxonomy ID: 1357287
Lineage: cellular organisms; Bacteria; Pseudomonadati; Pseudomonadota; Gammaproteobacteria; Pseudomonadales; Pseudomonadaceae; Pseudomonas; Pseudomonas syringae group; Pseudomonas syringae group genomosp. 1; Pseudomonas syringae
Glycoside Hydrolases (GH) in 45 proteins; GlycosylTransferases (GT) in 48 proteins; Polysaccharide Lyases (PL) in 7 proteins; Carbohydrate Esterases (CE) in 2 proteins; Auxiliary Activitys (AA) in 1 proteins; Carbohydrate-Binding Modules (CBM) in 9 proteins

GH1 (1): N026_13965 [QHF08513.1]
GH3 (5): N026_08685 [QHF07554.1]; N026_20800 (BglX) [QHF09767.1]; N026_15670 [QHF08826.1]; N026_16950 (NagZ) [QHF09064.1]; N026_16260 [QHF08937.1]
GH5 (1): N026_24250 [QHF10397.1]
GH10 (1): N026_23505 [QHF10266.1]
GH13 (4): N026_12465 [QHF08260.1]; N026_14245 (TreS) [QHF08563.1]; N026_15470 [QHF08787.1]; N026_12470 (TreS) [QHF08261.1]
GH15 (2): N026_15425 [QHF08778.1]; N026_11400 [QHF08057.1]
GH17+GT2 (1): N026_06945 [QHF07233.1]
GH18+CBM12 (1): N026_25280 [QHF10576.1]
GH19 (4): N026_23920 [QHF10337.1]; N026_24160 [QHF10380.1]; N026_06335 [QHF07118.1]; N026_14405 [QHF08591.1]
GH23 (4): N026_06620 (MltF) [QHF07169.1]; N026_05930 [QHF07043.1]; N026_10165 [QHF07821.1]; N026_17030 [QHF09077.1]
GH23+CBM50+CBM50+CBM50 (1): N026_08575 [QHF07533.1]
GH32 (1): N026_03515 [QHF11025.1]
GH33 (1): N026_18150 [QHF09284.1]
GH39 (1): N026_17085 [QHF09087.1]
GH68 (2): N026_10385 [QHF07864.1]; N026_03490 [QHF06603.1]
GH73 (1): N026_17955 (FlgJ) [QHF09248.1]
GH77 (1): N026_15465 (MalQ) [QHF08786.1]
GH102 (1): N026_04235 [QHF06734.1]
GH103 (2): N026_22760 (MltB) [QHF10128.1]; N026_22720 [QHF10120.1]
GH128 (1): N026_15660 [QHF08824.1]
GH186 (3): N026_26985 (MdoD) [QHF10877.1]; N026_09465 [QHF07696.1]; N026_01600 [QHF06259.1]
GHnc (3): N026_03625 [QHF06625.1]; N026_07995 (MltG) [QHF11056.1]; N026_22755 [QHF10127.1]
GT2 (14): N026_05670 [QHF06995.1]; N026_13910 (ArnC) [QHF08502.1]; N026_16640 [QHF09004.1]; N026_05225 [QHF06912.1]; N026_04560 [QHF06788.1]; N026_01905 [QHF06316.1]; N026_01605 (MdoH) [QHF06260.1]; N026_04525 [QHF06782.1]; N026_10575 [QHF07901.1]; N026_04500 [QHF06778.1]; N026_16660 [QHF09008.1]; N026_15500 [QHF08793.1]; N026_17935 [QHF09244.1]; N026_27090 [QHF10895.1]
GT2+GT2 (3): N026_17940 [QHF09245.1]; N026_04510 [QHF06780.1]; N026_04540 [QHF06784.1]
GT4 (10): N026_17080 [QHF09086.1]; N026_16665 [QHF09009.1]; N026_17090 [QHF09088.1]; N026_16670 [QHF09010.1]; N026_02395 [QHF06412.1]; N026_13975 [QHF11106.1]; N026_02360 [QHF06405.1]; N026_17095 [QHF09089.1]; N026_16675 [QHF09011.1]; N026_04950 [QHF06860.1]
GT5 (1): N026_15455 (GlgA) [QHF08784.1]
GT9 (2): N026_02355 (WaaC) [QHF06404.1]; N026_02350 (WaaF) [QHF06403.1]
GT19 (1): N026_07065 (LpxB) [QHF07257.1]
GT28 (1): N026_21350 (MurG) [QHF09873.1]
GT30 (1): N026_02460 [QHF06425.1]
GT35 (1): N026_01585 (GlgP) [QHF06256.1]
GT51 (4): N026_22880 (PbpC) [QHF10150.1]; N026_04015 (MrcB) [QHF06696.1]; N026_01740 [QHF06284.1]; N026_25095 (MtgA) [QHF10544.1]
GT73 (1): N026_12500 [QHF08267.1]
GT83 (1): N026_13925 (ArnT) [QHF08505.1]
GT104 (1): N026_18825 (EarP) [QHF09403.1]
GT119 (2): N026_21355 (FtsW) [QHF09874.1]; N026_22765 (RodA) [QHF10129.1]
GTnc (4): N026_20095 [QHF09634.1]; N026_12225 [QHF11088.1]; N026_05040 [QHF06878.1]; N026_18080 [QHF09272.1]
PL1 (2): N026_20760 [QHF09759.1]; N026_19960 [QHF09610.1]
PL3 (1): N026_05905 [QHF07038.1]
PL5 (1): N026_05195 [QHF06906.1]
PL7 (2): N026_17440 [QHF09152.1]; N026_02290 [QHF06391.1]
PL9 (1): N026_04095 [QHF06706.1]
CE4 (1): N026_08830 (PuuE) [QHF07580.1]
CE11 (1): N026_21320 [QHF09867.1]
AA10 (1): N026_14770 [QHF08662.1]
CBM48+GH13 (3): N026_12475 (GlgB) [QHF08262.1]; N026_15460 (TreZ) [QHF08785.1]; N026_15480 (GlgX) [QHF08789.1]
CBM50 (4): N026_26260 (LysM) [QHF10746.1]; N026_27350 [QHF10943.1]; N026_07150 [QHF07274.1]; N026_02615 [QHF06454.1]